A KEGG organism pathway
Organism: Chondromyces crocatus (Prokaryotes > Bacteria > Myxococcota > Chondromyces)
Genes are placed on KEGG's reference pathway by orthology. The organism may not use every step.

Reactions:
  Formaldehyde => Formate. Formaldehyde + NAD+ + H2O <=> Formate + NADH + H+ (R00604, EC 1.2.1.46). Catalysed by glutathione-independent formaldehyde dehydrogenase: CMC5_078590.
  Chloroacetaldehyde => Chloroacetic acid. Chloroacetaldehyde + NAD+ + H2O <=> Chloroacetic acid + NADH + H+ (R05286, EC 1.2.1.3). Catalysed by aldehyde dehydrogenase (NAD+): aldA (CMC5_010990), aldA (CMC5_069450), aldA (CMC5_030260).
  trans-3-Chloro-2-propene-1-ol => trans-3-Chloroallyl aldehyde. trans-3-Chloro-2-propene-1-ol + NAD+ <=> trans-3-Chloroallyl aldehyde + NADH + H+ (R05233, EC 1.1.1.1). Catalysed by S-(hydroxymethyl)glutathione dehydrogenase / alcohol dehydrogenase: adhP (CMC5_036950); alcohol dehydrogenase, propanol-preferring: adhP (CMC5_053670).
  trans-3-Chloroallyl aldehyde => trans-3-Chloroacrylic acid. trans-3-Chloroallyl aldehyde + H2O <=> trans-3-Chloroacrylic acid + 2 H+ (R05237, EC 1.2.1.3). Catalysed by aldehyde dehydrogenase (NAD+): aldA.
  cis-3-Chloro-2-propene-1-ol => cis-3-Chloroallyl aldehyde. cis-3-Chloro-2-propene-1-ol + NAD+ <=> cis-3-Chloroallyl aldehyde + NADH + H+ (R05234, EC 1.1.1.1). Catalysed by S-(hydroxymethyl)glutathione dehydrogenase / alcohol dehydrogenase: adhP; alcohol dehydrogenase, propanol-preferring: adhP.
  cis-3-Chloroallyl aldehyde => cis-3-Chloroacrylic acid. cis-3-Chloroallyl aldehyde + H2O <=> cis-3-Chloroacrylic acid + 2 H+ (R05238, EC 1.2.1.3). Catalysed by aldehyde dehydrogenase (NAD+): aldA.

This pathway is Chloroalkane and chloroalkene degradation - Chondromyces crocatus.
KEGG pathway ccro00625
Class: Metabolism > Xenobiotics biodegradation and metabolism
